Lipoprotein biosynthesis (diacylglyceryl transfer) in Microbacterium oleivorans

Class: Protein modification. Proteins placed by automatic annotation (unreviewed entries).

Member: phosphatidylglycerol--prolipoprotein diacylglyceryl transferase (EC 2.5.1.145). Genes: lgt (BW34_00396, A0A031FZU2)
  L-cysteinyl-[prolipoprotein] + a 1,2-diacyl-sn-glycero-3-phospho-(1'-sn-glycerol) = an S-1,2-diacyl-sn-glyceryl-L-cysteinyl-[prolipoprotein] + sn-glycerol 1-phosphate + H(+) [RHEA:56712]
